Butanoate metabolism - Boleophthalmus pectinirostris (great blue-spotted mudskipper)
KEGG pathway bpec00650
Organism: Boleophthalmus pectinirostris (great blue-spotted mudskipper) (Eukaryotes > Animals > Fishes > other Teleostei)
Genes are placed on KEGG's reference pathway by orthology. The organism may not use every step.
Class: Metabolism > Carbohydrate metabolism

[GABA (gamma-Aminobutyrate) shunt (module M00027, complete in this genome)]
1. L-Glutamate => 4-Aminobutanoate. L-Glutamate <=> 4-Aminobutanoate + CO2 (R00261, EC 4.1.1.15). Catalysed by glutamate decarboxylase: gad1 (110166528), gad2 (110170038), 110173470.
2. 4-Aminobutanoate <=> Succinate semialdehyde. 4-Aminobutanoate + 2-Oxoglutarate <=> Succinate semialdehyde + L-Glutamate (R01648, EC 2.6.1.19). Catalysed by 4-aminobutyrate aminotransferase / (S)-3-amino-2-methylpropionate transaminase: abat (110161006).
3. Succinate semialdehyde => Succinate. Succinate semialdehyde + NAD+ + H2O <=> Succinate + NADH + H+ (R00713, EC 1.2.1.24). Catalysed by succinate-semialdehyde dehydrogenase: aldh5a1 (110157886).

[Ketone body biosynthesis, acetyl-CoA => acetoacetate/3-hydroxybutyrate/acetone (module M00088, partly present)]
1. Acetyl-CoA <=> Acetoacetyl-CoA. 2 Acetyl-CoA <=> CoA + Acetoacetyl-CoA (R00238, EC 2.3.1.9). Catalysed by acetyl-CoA C-acetyltransferase: acat1 (110169015), acat2 (110162712).
2. Acetoacetyl-CoA + Acetyl-CoA => (S)-3-Hydroxy-3-methylglutaryl-CoA. (S)-3-Hydroxy-3-methylglutaryl-CoA + CoA <=> Acetyl-CoA + H2O + Acetoacetyl-CoA (R01978, EC 2.3.3.10). Catalysed by hydroxymethylglutaryl-CoA synthase: hmgcs1 (110161598).
3. (S)-3-Hydroxy-3-methylglutaryl-CoA => Acetoacetate + Acetyl-CoA. (S)-3-Hydroxy-3-methylglutaryl-CoA <=> Acetyl-CoA + Acetoacetate (R01360, EC 4.1.3.4). Catalysed by hydroxymethylglutaryl-CoA lyase: hmgcl (110155686), hmgcll1 (110157195).
4. Acetoacetate <=> (R)-3-Hydroxybutanoate. (R)-3-Hydroxybutanoate + NAD+ <=> Acetoacetate + NADH + H+ (R01361, EC 1.1.1.30). Catalysed by 3-hydroxybutyrate dehydrogenase: bdh1 (110170082).
5. From the product of step 3: Acetoacetate => Acetone. Reaction R01366. No gene is listed for this step.

[Further reactions]
Acetoacetate <=> Acetoacetyl-CoA. Succinyl-CoA + Acetoacetate <=> Succinate + Acetoacetyl-CoA (R00410, EC 2.8.3.5). Catalysed by 3-oxoacid CoA-transferase: oxct1a (110167014).
Acetoacetate => Acetoacetyl-CoA. ATP + Acetoacetate + CoA <=> AMP + Diphosphate + Acetoacetyl-CoA (R01357, EC 6.2.1.16). Catalysed by acetoacetyl-CoA synthetase: aacs (110171405).
Butanoyl-CoA => Crotonoyl-CoA. Butanoyl-CoA + FAD <=> FADH2 + Crotonoyl-CoA (R01175, EC 1.3.8.1). Catalysed by butyryl-CoA dehydrogenase: acads (110166693).
Crotonoyl-CoA <=> (S)-3-Hydroxybutanoyl-CoA. (S)-3-Hydroxybutanoyl-CoA <=> Crotonoyl-CoA + H2O (R03026, EC 4.2.1.17). Catalysed by enoyl-CoA hydratase: echs1 (110157192); enoyl-CoA hydratase / 3-hydroxyacyl-CoA dehydrogenase / 3,2-trans-enoyl-CoA isomerase: ehhadh (110166609); enoyl-CoA hydratase / long-chain 3-hydroxyacyl-CoA dehydrogenase: hadhaa (110175061), hadhab (110156324).
(S)-3-Hydroxybutanoyl-CoA <=> Acetoacetyl-CoA. (S)-3-Hydroxybutanoyl-CoA + NAD+ <=> Acetoacetyl-CoA + NADH + H+ (R01975, EC 1.1.1.35). Catalysed by 3-hydroxyacyl-CoA dehydrogenase: hadh (110165377); enoyl-CoA hydratase / 3-hydroxyacyl-CoA dehydrogenase / 3,2-trans-enoyl-CoA isomerase: ehhadh.
2-Oxoglutarate => 2-Hydroxyglutarate. 2-Hydroxyglutarate + FAD <=> 2-Oxoglutarate + FADH2 (R03534, EC 1.1.99.2). Catalysed by 2-hydroxyglutarate dehydrogenase: l2hgdh (110174617).

[Compounds on the reference map, across all species]
Pyruvate; Acetyl-CoA; L-Glutamate; 2-Oxoglutarate; Succinate; Succinyl-CoA; Fumarate; Methanol; Butanoyl-CoA; Acetoacetate; Acetone; Succinate semialdehyde; Butanoic acid; Acetoacetyl-CoA; 4-Aminobutanoate; (S)-3-Hydroxy-3-methylglutaryl-CoA; (R)-Malate; Diacetyl; (R)-Acetoin; Crotonoyl-CoA; 4-Hydroxybutanoic acid; (R)-3-Hydroxybutanoate; (S)-3-Hydroxybutanoyl-CoA; Maleic acid; Butanal; (S)-Acetoin; Propan-2-ol; Vinylacetyl-CoA; Glutaconyl-1-CoA; Butanoylphosphate; 2-Hydroxyglutarate; (R,R)-Butane-2,3-diol; (S,S)-Butane-2,3-diol; 2-Hydroxyglutaryl-CoA; (R)-3-Hydroxybutanoyl-CoA; (R)-3-((R)-3-Hydroxybutanoyloxy)butanoate; (S)-2-Acetolactate; 1-Butanol; Poly-beta-hydroxybutyrate; 3-Butynoate; 3-Butyn-1-al; 3-Butyn-1-ol; 4-Hydroxybutyryl-CoA; Methyl acetate; meso-2,3-Butanediol; Propane; Butane

[Modules complete in this genome]
GABA (gamma-Aminobutyrate) shunt (M00027)

[Related pathways]
Glycolysis / Gluconeogenesis; Citrate cycle (TCA cycle); Alanine, aspartate and glutamate metabolism; Arginine and proline metabolism; Pyruvate metabolism; Vitamin B6 metabolism
